XMP biosynthesis via de novo pathway in Desulfuromonas thiophila

Class: Purine metabolism. Proteins placed by automatic annotation (unreviewed entries).

Sub-pathway: XMP from IMP
Step 1 of 1: IMP dehydrogenase (EC 1.1.1.205). Genes: guaB (SAMN05661003_102221, A0A1G6Z0E1)
  IMP + NAD(+) + H2O = XMP + NADH + H(+) [RHEA:11708]
